Ubiquinone biosynthesis in Mucilaginibacter gotjawali SA3-7

Genome GCF_002355435.1 (Bacteroidota); 6 of 9 orthologous groups present.

- UbiA, 4-hydroxybenzoate polyprenyltransferase (COG0382; EC 2.5.1.39): MgSA37_RS05985 (WP_096350367.1, 288 aa), MgSA37_RS15515 (WP_096353165.1, 298 aa)
- UbiD, 3-polyprenyl-4-hydroxybenzoate decarboxylase catalytic subunit (COG0043; EC 4.1.1.98): MgSA37_RS20390 (WP_096354542.1, 612 aa)
- UbiX, 3-polyprenyl-4-hydroxybenzoate decarboxylase partner subunit (COG0163; EC 2.5.1.129): MgSA37_RS13180 (WP_096352514.1, 190 aa)
- UbiH, 2-polyprenyl-6-methoxyphenol hydroxylase (COG0654; EC 1.14.13.240): MgSA37_RS27360 (WP_096356934.1, 532 aa)
- AarF, Probable protein kinase of UbiI (COG0661): MgSA37_RS22170 (WP_096355115.1, 441 aa), MgSA37_RS28505 (WP_172885275.1, 1195 aa)
- UbiG, 2-polyprenyl-6-hydroxyphenol methylase (COG2227; EC 2.1.1.222): MgSA37_RS21335 (WP_096354835.1, 250 aa), MgSA37_RS23355 (WP_096355544.1, 206 aa), MgSA37_RS23415 (WP_096355560.1, 225 aa), MgSA37_RS27575 (WP_232010747.1, 292 aa)
Not found in this genome: UbiC (COG3161), COQ7 (COG2941), COQ4 (COG5031)
